Nucleotide interconversion in Campylobacter troglodytis MIT 05 9149A
Subsystem of AGORA2 Campylobacter troglodytis MIT 05 9149A, a genome-scale metabolic model of Campylobacter troglodytis MIT 05 9149A, version 2.01. It holds 31 reactions and 14 genes.

reaction | equation | compartment | EC | gene rule | PMID
Adenylate Kinase | AMP + ATP <=> 2 ADP | cytosol | 2.7.4.3 | Campylobacter_troglodytis_MIT_05_9149A__.RAST.CDS.1447 | -
adenylate kinase (Inorganic triphosphate) | AMP + triphosphate(5-) <=> ADP + Diphosphate | cytosol | 2.7.4.3 | Campylobacter_troglodytis_MIT_05_9149A__.RAST.CDS.1447 | -
Adenylyl-Sulfate Kinase | 5-adenylyl sulfate(2-) + ATP => ADP + proton + Phosphoadenosine phosphosulfate | cytosol | 2.7.1.25 | Campylobacter_troglodytis_MIT_05_9149A__.RAST.CDS.2071 or Campylobacter_troglodytis_MIT_05_9149A__.RAST.CDS.3556 | -
Adenylosuccinate Synthase | L-aspartate + GTP + IMP => N6-(1,2-Dicarboxyethyl)-AMP + GDP + 2 proton + hydrogenphosphate | cytosol | 6.3.4.4 | Campylobacter_troglodytis_MIT_05_9149A__.RAST.CDS.189 | -
3, 5-Bisphosphate Nucleotidase | Water + adenosine 3,5-bismonophosphate(4-) => AMP + hydrogenphosphate | cytosol | 3.1.3.7, 3.1.3.97 | Campylobacter_troglodytis_MIT_05_9149A__.RAST.CDS.1950 | -
Cytidylate Kinase (CMP) | ATP + CMP <=> ADP + CDP | cytosol | 2.7.4.14, 2.7.4.25 | - | -
Nucleoside-Diphosphate Kinase (ATP:CDP) | ATP + CDP <=> ADP + CTP | cytosol | 2.7.4.6 | Campylobacter_troglodytis_MIT_05_9149A__.RAST.CDS.890 | -
dCTP deaminase | CTP + Water + proton => Ammonium + UTP | cytosol | 3.5.4.13 | Campylobacter_troglodytis_MIT_05_9149A__.RAST.CDS.2086 | -
CTP Synthase (NH3) | ATP + Ammonium + UTP => ADP + CTP + 2 proton + hydrogenphosphate | cytosol | 6.3.4.2 | Campylobacter_troglodytis_MIT_05_9149A__.RAST.CDS.2119 | -
Nucleoside-Diphosphate Kinase (ATP:UDP) | ATP + UDP <=> ADP + UTP | cytosol | 2.7.4.6 | Campylobacter_troglodytis_MIT_05_9149A__.RAST.CDS.890 | -
Ribonucleoside-Diphosphate Reductase (CDP) | CDP + Reduced thioredoxin => dCDP + Water + Oxidized thioredoxin | cytosol | 1.17.4.1 | Campylobacter_troglodytis_MIT_05_9149A__.RAST.CDS.1306 or Campylobacter_troglodytis_MIT_05_9149A__.RAST.CDS.2766 | -
Nucleoside-Diphosphate Kinase (ATP:dCDP) | ATP + dCDP <=> ADP + dCTP | cytosol | 2.7.4.6 | Campylobacter_troglodytis_MIT_05_9149A__.RAST.CDS.890 | -
dCTP deaminase | dCTP + Water + proton => dUTP + Ammonium | cytosol | 3.5.4.13 | Campylobacter_troglodytis_MIT_05_9149A__.RAST.CDS.2086 | -
Nucleoside-Diphosphate Kinase (ATP:dUDP) | ATP + dUDP <=> ADP + dUTP | cytosol | 2.7.4.6 | Campylobacter_troglodytis_MIT_05_9149A__.RAST.CDS.890 | -
Deoxyguanylate Kinase (dGMP:ATP) | ATP + dGMP <=> ADP + dGDP | cytosol | 2.7.4.12, 2.7.4.13, 2.7.4.8 | Campylobacter_troglodytis_MIT_05_9149A__.RAST.CDS.2647 | -
Nucleoside-Diphosphate Kinase (ATP:dGDP) | ATP + dGDP <=> ADP + dGTP | cytosol | 2.7.4.6 | Campylobacter_troglodytis_MIT_05_9149A__.RAST.CDS.890 | -
DTMP Kinase | ATP + dTMP => ADP + dTDP | cytosol | 2.7.4.12, 2.7.4.13, 2.7.4.9 | Campylobacter_troglodytis_MIT_05_9149A__.RAST.CDS.138 | -
Nucleoside-Diphosphate Kinase (ATP:dTDP) | ATP + dTDP <=> ADP + dTTP | cytosol | 2.7.4.6 | Campylobacter_troglodytis_MIT_05_9149A__.RAST.CDS.890 | -
guanosine kinase | ATP + Guanosine => ADP + GMP + proton | cytosol | 2.7.1.73 | - | -
Guanylate Kinase (GMP:ATP) | ATP + GMP <=> ADP + GDP | cytosol | 2.7.4.8 | Campylobacter_troglodytis_MIT_05_9149A__.RAST.CDS.2647 | -
guanylate kinase (GMPdATP) | dATP + GMP <=> dADP + GDP | cytosol | 2.7.4.8 | Campylobacter_troglodytis_MIT_05_9149A__.RAST.CDS.2647 | -
Nucleoside-Diphosphate Kinase (ATP:dADP) | ATP + dADP <=> ADP + dATP | cytosol | 2.7.4.6 | Campylobacter_troglodytis_MIT_05_9149A__.RAST.CDS.890 | -
ATP:AMP Phosphotransferase Ec:2.7.4.11 | ATP + dAMP(2-) <=> ADP + dADP | cytosol | 2.7.4.11 | Campylobacter_troglodytis_MIT_05_9149A__.RAST.CDS.1447 | -
IMP Dehydrogenase | Water + IMP + Nicotinamide adenine dinucleotide => proton + Nicotinamide adenine dinucleotide - reduced + Xanthosine 5-phosphate | cytosol | 1.1.1.205 | Campylobacter_troglodytis_MIT_05_9149A__.RAST.CDS.300 | -
Nucleoside-Diphosphate Kinase (ATP:GDP) | ATP + GDP <=> ADP + GTP | cytosol | 2.7.4.6 | Campylobacter_troglodytis_MIT_05_9149A__.RAST.CDS.890 | -
Nucleoside-Diphosphate Kinase (ATP:IDP) | ATP + IDP(3-) <=> ADP + ITP(3-) | cytosol | 2.7.4.6 | Campylobacter_troglodytis_MIT_05_9149A__.RAST.CDS.890 | -
guanosine-3,5-bis(diphosphate) 3-diphosphatase | Water + Guanosine 3,5-bis(diphosphate) => GDP + Diphosphate | cytosol | 3.1.7.2 | Campylobacter_troglodytis_MIT_05_9149A__.RAST.CDS.1812 | -
Ribonucleoside-Diphosphate Reductase (ADP) | ADP + Reduced thioredoxin => dADP + Water + Oxidized thioredoxin | cytosol | 1.17.4.1 | Campylobacter_troglodytis_MIT_05_9149A__.RAST.CDS.1306 or Campylobacter_troglodytis_MIT_05_9149A__.RAST.CDS.2766 | -
Ribonucleoside-Diphosphate Reductase (GDP) | GDP + Reduced thioredoxin => dGDP + Water + Oxidized thioredoxin | cytosol | 1.17.4.1 | Campylobacter_troglodytis_MIT_05_9149A__.RAST.CDS.1306 or Campylobacter_troglodytis_MIT_05_9149A__.RAST.CDS.2766 | -
Ribonucleoside-Diphosphate Reductase (UDP) | Reduced thioredoxin + UDP => dUDP + Water + Oxidized thioredoxin | cytosol | 1.17.4.1 | Campylobacter_troglodytis_MIT_05_9149A__.RAST.CDS.1306 or Campylobacter_troglodytis_MIT_05_9149A__.RAST.CDS.2766 | -
UMP Kinase | ATP + UMP <=> ADP + UDP | cytosol | 2.7.4.14, 2.7.4.22, 2.7.4.4 | - | -